Organism: Selaginella moellendorffii
Source: MapMan bin assignment (PLAZA 5.0)

Genes assigned to this bin (4):
SMO358G0151, SMO367G1159, SMO118G0445, SMO351G0377

MapMan bin: Chromatin organisation > post-translational histone modification > histone deacetylation > HD1 histone deacetylase family > class-I histone deacetylase activities > histone deacetylase (HDA8)
Identifier: 12.3.2.1.1.3
Parent bin: Chromatin organisation > post-translational histone modification > histone deacetylation > HD1 histone deacetylase family > class-I histone deacetylase activities
